# Cell cycle organisation > mitosis and meiosis > meiotic recombination > DNA strand exchange > RAD51c-XRCC3 accessory DSB repair heterodimer

Organism: Lonicera japonica
Source: MapMan bin assignment (PLAZA 5.0)

Cell cycle organisation > mitosis and meiosis > meiotic recombination > DNA strand exchange > RAD51c-XRCC3 accessory DSB repair heterodimer > component RAD51C (1):
Lj7A531T53

Cell cycle organisation > mitosis and meiosis > meiotic recombination > DNA strand exchange > RAD51c-XRCC3 accessory DSB repair heterodimer > component XRCC3 (1):
Lj9P685T22

Identifier: 13.3.5.4.3
Parent bin: Cell cycle organisation > mitosis and meiosis > meiotic recombination > DNA strand exchange
Child terms with annotated genes: Cell cycle organisation > mitosis and meiosis > meiotic recombination > DNA strand exchange > RAD51c-XRCC3 accessory DSB repair heterodimer > component RAD51C (1); Cell cycle organisation > mitosis and meiosis > meiotic recombination > DNA strand exchange > RAD51c-XRCC3 accessory DSB repair heterodimer > component XRCC3 (1)
